Tp7g35400 targets
Thellungiella parvula, PlantRegMap

Method: promoter motif matches that lie in conserved elements or pass the FunTFBS conservation filter

Targets with a functional binding site (FunTFBS) (8):
Tp1g14380, Tp1g26890, Tp2g05220, Tp2g07620, Tp3g10380, Tp3g10500, Tp5g27570, Tp5g28080

Targets with a motif in a conserved element (53):
Tp1g03690 Tp1g07020 Tp1g16870 Tp1g18530 Tp1g24780 Tp1g26190 Tp1g28770 Tp2g02510 Tp2g08350 Tp2g12860 Tp2g13420 Tp2g17380 Tp2g22690 Tp2g24290 Tp2g25130 Tp2g26260 Tp3g03620 Tp3g04560 Tp3g08440 Tp3g09040 Tp3g14850 Tp3g34100 Tp4g01700 Tp4g10940 Tp4g11710
Tp4g20540 Tp4g20960 Tp4g28750 Tp5g06380 Tp5g07560 Tp5g08490 Tp5g10680 Tp5g11120 Tp5g17250 Tp5g25560 Tp5g29260 Tp5g29860 Tp5g30540 Tp5g32660 Tp5g34340 Tp6g19110 Tp6g19920 Tp6g19930 Tp6g26080 Tp6g34300 Tp6g37880 Tp7g07700 Tp7g16060 Tp7g22380 Tp7g23530
Tp7g35400 Tp7g36920 Tp7g36930
